# 11 > 2 > 1 > 3

Organism: Solanum tuberosum
Source: MapMan bin assignment (Mercator4 v7, UniTato)

Genes assigned to this bin (2):
- Soltu.DM.01G043650
- Soltu.DM.01G051140

Identifier: 11.2.1.3
Parent bin: Chromatin organisation > histone chaperone activities > CAF1 histone chaperone complex
